KBase model GCF_000022365.1: Streptomycin biosynthesis
Organism: Thermococcus gammatolerans EJ3
6 reactions and 2 genes.
The model file names no subsystems; reactions are grouped by the subsystem or pathway that their identifiers have in BiGG, VMH, KEGG or MetaCyc, so a group may be only a fragment of its pathway.

reaction | equation | compartment | EC | gene rule | PMID
rxn01675_c0: dTTP:alpha-D-glucose-1-phosphate thymidylyltransferase | Glucose-1-phosphate + TTP <-> PPi + dTDPglucose | cytosol | 2.7.7.24 | TGAM_RS00090 | -
rxn01997_c0: dTDPglucose 4,6-hydro-lyase | dTDPglucose -> H2O + dTDP-4-oxo-6-deoxy-D-glucose | cytosol | 4.2.1.46 | - | -
rxn02000_c0: dTDP-4-dehydro-6-deoxy-D-glucose 3,5-epimerase | dTDP-4-oxo-6-deoxy-D-glucose -> dTDP-4-oxo-L-rhamnose | cytosol | 5.1.3.13 | - | -
rxn02003_c0: dTDP-6-deoxy-L-mannose:NADP+ 4-oxidoreductase | NADPH + H+ + dTDP-4-oxo-L-rhamnose -> NADP + dTDP-rhamnose | cytosol | 1.1.1.133 | - | -
rxn00883_c0: 1D-myo-Inositol 3-phosphate phosphohydrolase | H2O + Inositol 3-phosphate -> Phosphate + L-Inositol | cytosol | 3.1.3.25 | TGAM_RS07110 | -
rxn00216_c0: ATP:D-glucose 6-phosphotransferase | ATP + D-Glucose -> ADP + H+ + D-glucose-6-phosphate | cytosol | 2.7.1.1, 2.7.1.2 | - | -